PpGpp biosynthesis in Nocardiopsis dassonvillei subsp. dassonvillei DSM 43111

Class: Purine metabolism. Proteins placed by automatic annotation (unreviewed entries).

Sub-pathway: ppGpp from GTP
Step 1 of 2: GTP diphosphokinase (EC 2.7.6.5). Genes: Ndas_0842 (D7AZJ4)
  GTP + ATP = guanosine 3'-diphosphate 5'-triphosphate + AMP [RHEA:22088]
